2027290.27 (emmamglass/ProbioticsAndWomensHealth): Drug metabolism - cytochrome P450
Organism: Providencia huaxiensis
4 reactions and 16 genes.
The model file names no subsystems; reactions are grouped by the subsystem or pathway that their identifiers have in BiGG, VMH, KEGG or MetaCyc, so a group may be only a fragment of its pathway.
The model names genes by KEGG entries, such as hoh:Hoch_1299. These are probably homologs, not this organism's own genes.

- Aldophosphamide + GSH <-> 4-Glutathionyl cyclophosphamide + H2O in the cytosol. 4-Glutathionyl Cyclophosphamide Hydrolase (EC 2.5.1.18), encoded by hoh:Hoch_1299 or thi:THI_2919 or hsi:BOX17_13615 or rbd:ALSL_1589 or rbs:RHODOSMS8_00926 or prq:CYG50_14540 or calt:Cal6303_0328 or prq:CYG50_09750 or prq:CYG50_07315 or prq:CYG50_22365 or rei:IE4771_CH02449 or prq:CYG50_12805.
- 2-Phenyl-1,3-propanediol monocarbamate + NAD <-> 3-Carbamoyl-2-phenylpropionaldehyde + NADH + H+ in the cytosol. 2-phenyl-1,3-propanediol monocarbamate:NAD+ oxidoreductase (EC 1.1.1.1), encoded by kpn:KPN_pKPN5p08231 or rpc:RPC_2974 or aff:H3L97_04685 or prq:CYG50_01510.
- 4-Hydroxy-5-phenyltetrahydro-1,3-oxazin-2-one + NAD -> 5-Phenyl-1,3-oxazinane-2,4-dione + NADH + H+ in the cytosol. 4-hydroxy-5-phenyltetrahydro-1,3-oxazin-2-one:NAD+ oxidoreductase (EC 1.1.1.1), encoded by kpn:KPN_pKPN5p08231 or rpc:RPC_2974 or aff:H3L97_04685 or prq:CYG50_01510.
- NADH + H+ + Aldophosphamide <-> Alcophosphamide + NAD in the cytosol. alcophosphamide:NAD+ oxidoreductase (EC 1.1.1.1), encoded by kpn:KPN_pKPN5p08231 or rpc:RPC_2974 or aff:H3L97_04685 or prq:CYG50_01510.